Pathway: Thiamine metabolism - Elioraea tepida
KEGG pathway elio00730
Organism: Elioraea tepida (Prokaryotes > Bacteria > Alphaproteobacteria > Elioraea)
Derived from the reference map by orthology, which does not show that the pathway is active here.
Class: Metabolism > Metabolism of cofactors and vitamins

Thiamine biosynthesis, archaea, AIR (+ NAD+) => TMP/TPP (module M00896, partly present):
1. Glycine + NAD+ => ADP-5-ethyl-4-methylthiazole-2-carboxylate. Reaction R12026. No gene is listed for this step.
2. ADP-5-ethyl-4-methylthiazole-2-carboxylate => 2-(2-Carboxy-4-methylthiazol-5-yl)ethyl phosphate. Reaction R10711. No gene is listed for this step.
3. New starting compound: Aminoimidazole ribotide => 4-Amino-2-methyl-5-(phosphooxymethyl)pyrimidine. Reaction R03472. No gene is listed for this step.
4. 4-Amino-2-methyl-5-(phosphooxymethyl)pyrimidine => 4-Amino-5-hydroxymethyl-2-methylpyrimidine diphosphate. ATP + 4-Amino-2-methyl-5-(phosphooxymethyl)pyrimidine <=> ADP + 4-Amino-5-hydroxymethyl-2-methylpyrimidine diphosphate (R04509, EC 2.7.4.7). Catalysed by hydroxymethylpyrimidine/phosphomethylpyrimidine kinase: thiD (KO353_04200).
5. 4-Amino-5-hydroxymethyl-2-methylpyrimidine diphosphate + 2-(2-Carboxy-4-methylthiazol-5-yl)ethyl phosphate => Thiamin monophosphate. 4-Amino-5-hydroxymethyl-2-methylpyrimidine diphosphate + 2-(2-Carboxy-4-methylthiazol-5-yl)ethyl phosphate <=> Thiamin monophosphate + Diphosphate + CO2 (R10712, EC 2.5.1.3). Catalysed by thiamine-phosphate pyrophosphorylase: thiE (KO353_04315), KO353_07475.
6. Thiamin monophosphate => Thiamin diphosphate. ATP + Thiamin monophosphate <=> ADP + Thiamin diphosphate (R00617, EC 2.7.4.16). Catalysed by thiamine-monophosphate kinase: thiL (KO353_02165).

Thiamine salvage pathway, HMP/HET => TMP (module M00899, partly present):
1. 5-(2-Hydroxyethyl)-4-methylthiazole => 4-Methyl-5-(2-phosphooxyethyl)thiazole. Reaction R04448. No gene is listed for this step.
2. New starting compound: 4-Amino-5-hydroxymethyl-2-methylpyrimidine => 4-Amino-2-methyl-5-(phosphooxymethyl)pyrimidine. ATP + 4-Amino-5-hydroxymethyl-2-methylpyrimidine <=> ADP + 4-Amino-2-methyl-5-(phosphooxymethyl)pyrimidine (R03471, EC 2.7.1.49). Catalysed by hydroxymethylpyrimidine/phosphomethylpyrimidine kinase: thiD.
3. 4-Amino-2-methyl-5-(phosphooxymethyl)pyrimidine => 4-Amino-5-hydroxymethyl-2-methylpyrimidine diphosphate. Reaction R04509 (thiD), as in step 4 of module M00896.
4. 4-Amino-5-hydroxymethyl-2-methylpyrimidine diphosphate + 4-Methyl-5-(2-phosphooxyethyl)thiazole => Thiamin monophosphate. 4-Amino-5-hydroxymethyl-2-methylpyrimidine diphosphate + 4-Methyl-5-(2-phosphooxyethyl)thiazole <=> Diphosphate + Thiamin monophosphate (R03223, EC 2.5.1.3). Catalysed by thiamine-phosphate pyrophosphorylase: thiE, KO353_07475.

Further reactions:
- 1-Deoxy-D-xylulose 5-phosphate + Iminoglycine + Thiocarboxy-[sulfur-carrier protein] => 2-[(2R,5Z)-2-Carboxy-4-methylthiazol-5(2H)-ylidene]ethyl phosphate. 1-Deoxy-D-xylulose 5-phosphate + Iminoglycine + Thiocarboxy-[sulfur-carrier protein] <=> 2-[(2R,5Z)-2-Carboxy-4-methylthiazol-5(2H)-ylidene]ethyl phosphate + Sulfur-carrier protein + 2 H2O (R10247, EC 2.8.1.10). Catalysed by thiazole synthase: thiS (KO353_10000).
- Thiamin monophosphate => Thiamine. Thiamin monophosphate + H2O <=> Thiamine + Orthophosphate (R02135, EC 3.1.3.1). Catalysed by alkaline phosphatase: KO353_09535, KO353_10010.
- Thiamin diphosphate => Thiamin triphosphate. Thiamin diphosphate + ADP <=> Thiamin triphosphate + AMP (R11319, EC 2.7.4.3). Catalysed by adenylate kinase: KO353_12250.
- Thiamine => 4-Amino-5-hydroxymethyl-2-methylpyrimidine + 5-(2-Hydroxyethyl)-4-methylthiazole. Thiamine + H2O <=> 4-Amino-5-hydroxymethyl-2-methylpyrimidine + 5-(2-Hydroxyethyl)-4-methylthiazole + H+ (R02133, EC 3.5.99.2). Catalysed by thiaminase (transcriptional activator TenA): tenA (KO353_10125).
- 4-Amino-5-aminomethyl-2-methylpyrimidine => 4-Amino-5-hydroxymethyl-2-methylpyrimidine. 4-Amino-5-aminomethyl-2-methylpyrimidine + H2O <=> 4-Amino-5-hydroxymethyl-2-methylpyrimidine + Ammonia (R09993, EC 3.5.99.2). Catalysed by thiaminase (transcriptional activator TenA): tenA.
- D-Glyceraldehyde 3-phosphate + Pyruvate => 1-Deoxy-D-xylulose 5-phosphate. Pyruvate + D-Glyceraldehyde 3-phosphate <=> 1-Deoxy-D-xylulose 5-phosphate + CO2 (R05636, EC 2.2.1.7). Catalysed by 1-deoxy-D-xylulose-5-phosphate synthase: dxs (KO353_14695).
- [Enzyme]-cysteine + L-Cysteine => [Enzyme]-S-sulfanylcysteine. [Enzyme]-cysteine + L-Cysteine <=> [Enzyme]-S-sulfanylcysteine + L-Alanine (R07460, EC 2.8.1.7). Catalysed by cysteine desulfurase: KO353_10110, KO353_10115.
